EMBL GEMs Altererythrobacter marensis KCTC 22370: Glycine, serine, alanine, and threonine metabolism
Organism: Altererythrobacter marensis KCTC 22370
4 reactions and 4 genes.
The model file names no subsystems; reactions are grouped by the subsystem or pathway that their identifiers have in BiGG, VMH, KEGG or MetaCyc, so a group may be only a fragment of its pathway.

- L-2-Amino-3-oxobutanoate + CoA -> Acetyl-CoA + Glycine in the cytosol. Glycine C acetyltransferase  irreversible (EC 2.3.1.37), encoded by WP_047806989.1.
- L-Homoserine + NAD+ <-> L-Aspartate 4-semialdehyde + H+ + NADH in the cytosol. HSDx (EC 1.1.1.3), encoded by WP_047807910.1.
- L-Allo-threonine -> Acetaldehyde + Glycine in the cytosol. L-allo-Threonine Aldolase (EC 4.1.2.5), encoded by WP_047806003.1 or WP_047807059.1.
- L-Threonine -> Acetaldehyde + Glycine in the cytosol. Threonine aldolase (EC 4.1.2.5), encoded by WP_047806003.1 or WP_047807059.1.